Organism: Streptomyces spongiae. Proteins placed by automatic annotation (unreviewed entries).

Other members. Genes: menC (FNH08_47260, A0A5N8XYQ0)

Pathway: 1,4-dihydroxy-2-naphthoate biosynthesis (quinol/quinone metabolism) in Streptomyces spongiae.
